# ABC transporters - Mesoflavibacter sp. HG96
KEGG pathway mesq02010
Organism: Mesoflavibacter sp. HG96 (Prokaryotes > Bacteria > Bacteroidota > Mesoflavibacter)
Derived from the reference map by orthology, which does not show that the pathway is active here.
Only part of this genome's gene assignments is listed here.
Class: Environmental Information Processing > Membrane transport

[Interactions and regulation (reference wiring, genes placed by orthology)]
Lipopolysaccharide is linked to the complex of C7H62_1939 [wzt] + C7H62_1938 [wzm] (relation type not given).
Lipoprotein is linked to the complex of C7H62_2527 [lolD] + C7H62_0283 [lolC_E_F]/C7H62_1128 [lolC_E_F] (relation type not given).
Lipopolysaccharide is linked to the complex of C7H62_1777 [lptB]/C7H62_1977 [lptB] + C7H62_2018 [lptG] + C7H62_2663 [lptF] (relation type not given).
Phospholipid is linked to the complex of C7H62_0360 [mlaF] + C7H62_0359 [mlaE] + C7H62_2402 [mlaD] (relation type not given).

[Genes]
C7H62_0360: Phospholipid ABC transporter ATP-binding protein MlaF [K02065]
C7H62_0359: Phospholipid ABC transporter permease protein MlaE [K02066]
C7H62_2402: ABC transporter, substrate-binding protein (cluster 9, phospholipid) [K02067]
C7H62_1777: hypothetical protein [K06861; EC 7.5.2.5]
C7H62_1977: Lipopolysaccharide ABC transporter, ATP-binding protein LptB [K06861; EC 7.5.2.5]
C7H62_2663: Lipopolysaccharide export system permease protein LptF [K07091]
C7H62_1938: O-antigen export system, permease protein [K09690]
C7H62_1939: Polysaccharide ABC transporter, ATP-binding protein [K09691; EC 7.5.2.14]
C7H62_0283: ABC transporter, permease protein [K09808]
C7H62_1128: Lipoprotein releasing system transmembrane protein LolC/LolE [K09808]
C7H62_2527: Lipoprotein-releasing system ATP-binding protein LolD [K09810; EC 7.6.2.-]
C7H62_0822: Cell-division-associated, ABC-transporter-like signaling protein FtsX [K09811]
C7H62_0295: Cell-division-associated, ABC-transporter-like signaling protein FtsE [K09812]
C7H62_0114: Efflux ABC transporter, permease/ATP-binding protein [K11085; EC 7.5.2.6]
C7H62_2018: Lipopolysaccharide export system permease protein LptG [K11720]
C7H62_0173: Efflux ABC transporter, permease/ATP-binding protein [K18889]
C7H62_1751: Efflux ABC transporter, permease/ATP-binding protein [K18890]
